Organism: Arabidopsis thaliana. Proteins placed by automatic annotation (unreviewed entries).

Sub-pathway: S-adenosyl-L-methionine from L-methionine
Step 1 of 1: methionine adenosyltransferase (EC 2.5.1.6). Genes: At4g01850 (B9DHQ7)
  L-methionine + ATP + H2O = S-adenosyl-L-methionine + phosphate + diphosphate [RHEA:21080]

Pathway: S-adenosyl-L-methionine biosynthesis (amino-acid biosynthesis) in Arabidopsis thaliana.
